A KEGG organism pathway
Organism: Streptomyces tuirus (Prokaryotes > Bacteria > Actinomycetota > Streptomyces)
Derived from the reference map by orthology, which does not show that the pathway is active here.

## Reactions
  3-Hydroxy-3-(4-methylpent-3-en-1-yl)glutaryl-CoA => 7-Methyl-3-oxo-6-octenoyl-CoA. 3-Hydroxy-3-(4-methylpent-3-en-1-yl)glutaryl-CoA <=> 7-Methyl-3-oxo-6-octenoyl-CoA + Acetate (R08090, EC 4.1.3.4). Catalysed by hydroxymethylglutaryl-CoA lyase: GCM10017668_24990.
  7-Methyl-3-oxo-6-octenoyl-CoA => 5-Methylhex-4-enoyl-CoA. 7-Methyl-3-oxo-6-octenoyl-CoA + CoA <=> 5-Methylhex-4-enoyl-CoA + Acetyl-CoA (R08091, EC 2.3.1.16). Catalysed by acetyl-CoA acyltransferase: GCM10017668_09040, atoB (GCM10017668_16610), fadA5 (GCM10017668_19750), GCM10017668_55160.
  (2E)-5-Methylhexa-2,4-dienoyl-CoA => 3-Hydroxy-5-methylhex-4-enoyl-CoA. (2E)-5-Methylhexa-2,4-dienoyl-CoA + H2O <=> 3-Hydroxy-5-methylhex-4-enoyl-CoA (R08093, EC 4.2.1.17). Catalysed by enoyl-CoA hydratase: GCM10017668_49640; 3-hydroxyacyl-CoA dehydrogenase / enoyl-CoA hydratase / 3-hydroxybutyryl-CoA epimerase: GCM10017668_60880.
  3-Hydroxy-5-methylhex-4-enoyl-CoA => 5-Methyl-3-oxo-4-hexenoyl-CoA. 3-Hydroxy-5-methylhex-4-enoyl-CoA + NAD+ <=> 5-Methyl-3-oxo-4-hexenoyl-CoA + NADH + H+ (R08094, EC 1.1.1.35). Catalysed by 3-hydroxyacyl-CoA dehydrogenase / enoyl-CoA hydratase / 3-hydroxybutyryl-CoA epimerase: GCM10017668_60880.
  5-Methyl-3-oxo-4-hexenoyl-CoA => 3-Methylcrotonyl-CoA. 5-Methyl-3-oxo-4-hexenoyl-CoA + CoA <=> 3-Methylcrotonyl-CoA + Acetyl-CoA (R08095, EC 2.3.1.16). Catalysed by acetyl-CoA acyltransferase: GCM10017668_09040, atoB, fadA5, GCM10017668_55160.
  cis-2-Methyl-5-isopropylhexa-2,5-dienoyl-CoA => 3-Hydroxy-2,6-dimethyl-5-methylene-heptanoyl-CoA. cis-2-Methyl-5-isopropylhexa-2,5-dienoyl-CoA + H2O <=> 3-Hydroxy-2,6-dimethyl-5-methylene-heptanoyl-CoA (R06411, EC 4.2.1.17). Catalysed by enoyl-CoA hydratase: GCM10017668_49640; 3-hydroxyacyl-CoA dehydrogenase / enoyl-CoA hydratase / 3-hydroxybutyryl-CoA epimerase: GCM10017668_60880.
  trans-2-Methyl-5-isopropylhexa-2,5-dienoyl-CoA => 3-Hydroxy-2,6-dimethyl-5-methylene-heptanoyl-CoA. trans-2-Methyl-5-isopropylhexa-2,5-dienoyl-CoA + H2O <=> 3-Hydroxy-2,6-dimethyl-5-methylene-heptanoyl-CoA (R06412, EC 4.2.1.17). Catalysed by enoyl-CoA hydratase: GCM10017668_49640; 3-hydroxyacyl-CoA dehydrogenase / enoyl-CoA hydratase / 3-hydroxybutyryl-CoA epimerase: GCM10017668_60880.

This pathway is Pinene, camphor and geraniol degradation - Streptomyces tuirus.
KEGG pathway stui00907
Class: Metabolism > Metabolism of terpenoids and polyketides
